Purine salvage in Saccharobesus litoralis CCB-QB4

Genome GCF_003063625.1 (Gammaproteobacteria); 2 of 5 orthologous groups present.

- Apt, Adenine/guanine phosphoribosyltransferases (COG0503; EC 2.4.2.7): C2869_RS02215 (WP_108601404.1, 181 aa)
- Hpt1, Hypoxanthine phosphoribosyltransferase (COG2236; EC  2.4.2.8;EC 2.4.2.22): C2869_RS08705 (WP_108602565.1, 187 aa)
Not found in this genome: DeoD (COG0813), XapA (COG0005), HptA (COG0634)
